# Wnt signaling pathway - Haliotis cracherodii (black abalone)
KEGG pathway hcra04310
Organism: Haliotis cracherodii (black abalone) (Eukaryotes > Animals > other Protostomes > Mollusks)
Projected from a reference pathway through KEGG orthologs, so not all of it need apply to this organism.
Only part of this genome's gene assignments is listed here.
Class: Environmental Information Processing > Signal transduction

Wnt proteins are secreted morphogens that are required for basic developmental processes, such as cell-fate specification, progenitor-cell proliferation and the control of asymmetric cell division, in many different species and organs. There are at least three different Wnt pathways: the canonical pathway, the planar cell polarity (PCP) pathway and the Wnt/Ca2+ pathway. In the canonical Wnt pathway, the major effect of Wnt ligand binding to its receptor is the stabilization of cytoplasmic beta-catenin through inhibition of the bea-catenin degradation complex. Beta-catenin is then free to enter the nucleus and activate Wnt-regulated genes through its interaction with TCF (T-cell factor) family transcription factors and concomitant recruitment of coactivators. Planar cell polarity (PCP) signaling leads to the activation of the small GTPases RHOA (RAS homologue gene-family member A) and RAC1, which activate the stress kinase JNK (Jun N-terminal kinase) and ROCK (RHO-associated coiled-coil-containing protein kinase 1) and leads to remodelling of the cytoskeleton and changes in cell adhesion and motility. WNT-Ca2+ signalling is mediated through G proteins and phospholipases and leads to transient increases in cytoplasmic free calcium that subsequently activate the kinase PKC (protein kinase C) and CAMKII (calcium calmodulin mediated kinase II) and the phosphatase calcineurin.

Interactions and regulation (reference wiring, genes placed by orthology)
* Key: -> activation, -| inhibition, => induced expression, =| repressed expression, --- binding, -+- dissociation, ..> indirect effect, -/- lost interaction, ... state change.
* 139445498 [PORCN] -> 139445054 [WNT2] group (139445054 [WNT2], 139470724 [WNT4], 139445685 [WNT5], 139463740 [WNT6], 139445658 [WNT7], 139463346 [WNT9], 139463739 [WNT10], 139447409 [WNT11], 139446675 [WNT16], 139463347 [WNT1])
* 139445054 [WNT2] group -> 139474638 [FZD4] group (139474638 [FZD4], 139465684 [FZD5_8], 139463820 [FZD1_7], 139474392 [FZD9_10]); 139462394 [LRP5_6]
* 139462394 [LRP5_6] --- 139474638 [FZD4] group
* 139467037 [FRZB] -| 139445054 [WNT2] group; 139474638 [FZD4] group
* 139478925 [PKA] --- 139441979 [PSEN1]
* 139478925 [PKA] -| 139458154 [GSK3B]
* 139478925 [PKA] phosphorylates 139465774 [CTNNB1]
* 139458154 [GSK3B] -| 139465774 [CTNNB1] (phosphorylation)
* 139465774 [CTNNB1] -> 139468022 [TCF7L2]
* 139468022 [TCF7L2] => 139478525 [MYC]; 139479779 [JUN]; 139443029 [FOSL1]; 139474553 [CCND2]
* 139441979 [PSEN1] -> 139465774 [CTNNB1]
* 139452824 [CSNK1A] --- 139469533 [AXIN1]; 139465774 [CTNNB1]
* 139469533 [AXIN1] --- 139458154 [GSK3B]; 139465774 [CTNNB1]
* 139452279 [LZTS2] -| 139465774 [CTNNB1]
* 139474140 [MAP3K7] phosphorylates 139456452 [NLK]
* 139456452 [NLK] -| 139468022 [TCF7L2] (phosphorylation)
* 139468273 [SIRT1] -| 139465774 [CTNNB1]
* 139444931 [RUVBL1] --- 139468022 [TCF7L2]; 139465774 [CTNNB1]
* 139461116 [SMAD4] -> 139468022 [TCF7L2]
* 139450661 [EP300] --- 139468022 [TCF7L2]
* 139445005 [WIF1] -| 139445054 [WNT2] group
* 139449472 [APCDD1] -| 139445054 [WNT2] group; 139462394 [LRP5_6]
* 139466844 [SIAH1] --- 139459083 [CACYBP]; 139465774 [CTNNB1]
* 139459083 [CACYBP] --- 139467186 [SKP1]
* 139467186 [SKP1] --- 139477868 [TBL1]
* 139477868 [TBL1] ubiquitinates 139465774 [CTNNB1]
* 139452169 [FBXW1_11] ubiquitinates 139465774 [CTNNB1]
* 139452169 [FBXW1_11] --- 139467186 [SKP1]
* 139467186 [SKP1] --- 139463984 [CUL1]
* 139463984 [CUL1] --- 139449694 [RBX1]
* 139452057 [CTBP] -| 139468022 [TCF7L2]
* 139467927 [GRO] -| 139468022 [TCF7L2]
* 139462153 [CTNND2] -| 139468022 [TCF7L2]
* 139445754 [PRICKLE] --- 139458450 [VANGL]
* 139444749 [RHOA]/139444868 [RHOA] ..> 139468270 [JNK]
* 139444749 [RHOA]/139444868 [RHOA] -+- 139444158 [DAAM]
* 139447409 [WNT11] -> 139474638 [FZD4] group
* 139474638 [FZD4] group --- 139478272 [ROR1]; 139441432 [RYK]
* 139447799 [RAC1]/139468259 [RAC1] -> 139468270 [JNK]
* 139445685 [WNT5] -> 139474638 [FZD4] group
* 139474638 [FZD4] group ..> 139444402 [PLCB]
* 139444402 [PLCB] is linked to 139468530 [CAMK2], 139469871 [PPP3C] and 139469812 [PRKCA] via Calcium cation

Genes
* 139445498: O-palmitoleoyl transferase [K00181; EC 2.3.1.250]
* 139445054: wingless-type MMTV integration site family, member 2 [K00182]
* 139470724: protein Wnt-4-like [K00408]
* 139445685: wingless-type MMTV integration site family, member 5 [K00444]
* 139463740: wingless-type MMTV integration site family, member 6 [K00445]
* 139445658: wingless-type MMTV integration site family, member 7 [K00572]
* 139463346: wingless-type MMTV integration site family, member 9 [K01064]
* 139463739: wingless-type MMTV integration site family, member 10 [K01357]
* 139447409: wingless-type MMTV integration site family, member 11 [K01384]
* 139446675: wingless-type MMTV integration site family, member 16 [K01558]
* 139445005: WNT inhibitory factor 1 [K01691]
* 139465774: catenin beta 1 [K02105]
* 139469533: axin 1 [K02157]
* 139474638: frizzled 4 [K02354]
* 139465684: frizzled 5/8 [K02375]
* 139463820: frizzled 1/7 [K02432]
* 139469812: classical protein kinase C alpha type [K02677; EC 2.7.11.13]
* 139474392: frizzled 9/10 [K02842]
* 139462394: low density lipoprotein receptor-related protein 5/6 [K03068]
* 139458154: glycogen synthase kinase 3 beta [K03083; EC 2.7.11.26]
* 139467186: S-phase kinase-associated protein 1 [K03094]
* 139454218: casein kinase II subunit alpha [K03097; EC 2.7.11.1]
* 139459522: casein kinase II subunit beta [K03115]
* 139463347: wingless-type MMTV integration site family, member 1 [K03209]
* 139454358: naked cuticle [K03213]
* 139463984: cullin 1 [K03347]
* 139452169: F-box and WD-40 domain protein 1/11 [K03362]
* 139449694: E3 ubiquitin-protein ligase RBX1 [K03868; EC 2.3.2.32]
* 139478925: protein kinase A [K04345; EC 2.7.11.11]
* 139469871: serine/threonine-protein phosphatase 2B catalytic subunit [K04348; EC 3.1.3.16]
* 139478525: Myc proto-oncogene protein [K04377]
* 139447799: ras-related C3 botulinum toxin substrate 2-like [K04392]
* 139468259: ras-related C3 botulinum toxin substrate 1 [K04392]
* 139474140: mitogen-activated protein kinase kinase kinase 7 [K04427; EC 2.7.11.25]
* 139468270: mitogen-activated protein kinase 8/9/10 (c-Jun N-terminal kinase) [K04440; EC 2.7.11.24]
* 139479779: transcription factor AP-1 [K04448]
* 139456452: nemo like kinase [K04468; EC 2.7.11.24]
* 139468022: transcription factor 7-like 2 [K04491]
* 139452057: C-terminal binding protein [K04496; EC 1.1.1.428]
* 139467927: transducin-like enhancer protein 4 isoform X1 [K04497]
* 139450661: E1A/CREB-binding protein [K04498; EC 2.3.1.48]
* 139444931: RuvB-like protein 1 [K04499; EC 5.6.2.4]
* 139461116: mothers against decapentaplegic homolog 4 [K04501]
* 139443029: fos-like antigen 1 [K04502]
* 139441979: presenilin 1 [K04505; EC 3.4.23.-]
* 139466844: E3 ubiquitin-protein ligase SIAH1 [K04506; EC 2.3.2.27]
* 139459083: calcyclin binding protein [K04507]
* 139477868: transducin (beta)-like 1 [K04508]
* 139458450: vang-like [K04510]
* 139445754: prickle [K04511]
* 139444158: dishevelled associated activator of morphogenesis [K04512]
* 139444749: transforming protein RhoA-like [K04513]
* 139444868: transforming protein RhoA-like [K04513]
* 139468530: calcium/calmodulin-dependent protein kinase (CaM kinase) II [K04515; EC 2.7.11.17]
* 139446007: cadherin EGF LAG seven-pass G-type receptor 1 [K04600]
* 139478272: receptor tyrosine kinase-like orphan receptor 1 [K05122; EC 2.7.10.1]
* 139441432: RYK receptor-like tyrosine kinase [K05128; EC 2.7.10.1]
* 139444402: 1-phosphatidylinositol 4,5-bisphosphate phosphodiesterase beta-4-like isoform X1 [K05858; EC 3.1.4.11]
* 139461996: leucine-rich repeat-containing G protein-coupled receptor 6 [K08399]
* 139452824: casein kinase 1, alpha [K08957; EC 2.7.11.1]
* 139474553: G1/S-specific cyclin-D2 [K10151]
* 139468273: NAD-dependent protein deacetylase sirtuin 1 [K11411; EC 2.3.1.286]
* 139463764: inversin [K19626]
* 139469261: protein chibby 1 [K23402]
* 139462153: catenin delta-2 [K23491]
* 139461208: mothers against decapentaplegic homolog 3 [K23605]
* 139467037: secreted frizzled-related protein 3 [K25481]
* 139449472: protein APCDD1 [K25812]
* 139452279: leucine zipper putative tumor suppressor 2 [K26471]
* 139461078: colorectal mutant cancer protein [K26734]
